Peptidoglycan biosynthesis in Streptobacillus felis

Class: Cell wall biogenesis. Proteins placed by automatic annotation (unreviewed entries).

Member: D-alanine--D-alanine ligase (EC 6.3.2.4). Genes: ddl (HP397_01785, A0A7Z0T853)
  2 D-alanine + ATP = D-alanyl-D-alanine + ADP + phosphate + H(+) [RHEA:11224]
Member: UDP-N-acetylmuramate dehydrogenase (EC 1.3.1.98). Genes: murB (HP397_02220, A0A7Z0PG59)
  UDP-N-acetyl-alpha-D-muramate + NADP(+) = UDP-N-acetyl-3-O-(1-carboxyvinyl)-alpha-D-glucosamine + NADPH + H(+) [RHEA:12248]
Member: glutamate racemase (EC 5.1.1.3). Genes: murI (HP397_01120, A0A7Z0TBJ5)
  L-glutamate = D-glutamate [RHEA:12813]
Member: UDP-N-acetylmuramoyl-L-alanine--D-glutamate ligase (EC 6.3.2.9). Genes: murD (HP397_01520, A0A7Z0PE55)
  UDP-N-acetyl-alpha-D-muramoyl-L-alanine + D-glutamate + ATP = UDP-N-acetyl-alpha-D-muramoyl-L-alanyl-D-glutamate + ADP + phosphate + H(+) [RHEA:16429]
Member: UDP-N-acetylglucosamine 1-carboxyvinyltransferase (EC 2.5.1.7). Genes: murA (HP397_02280, A0A7Z0PGK2)
  phosphoenolpyruvate + UDP-N-acetyl-alpha-D-glucosamine = UDP-N-acetyl-3-O-(1-carboxyvinyl)-alpha-D-glucosamine + phosphate [RHEA:18681]
Member: UDP-N-acetylmuramate--L-alanine ligase (EC 6.3.2.8). Genes: murC (HP397_02225, A0A7Z0PF53)
  UDP-N-acetyl-alpha-D-muramate + L-alanine + ATP = UDP-N-acetyl-alpha-D-muramoyl-L-alanine + ADP + phosphate + H(+) [RHEA:23372]
Member: UDP-N-acetylmuramoyl-L-alanyl-D-glutamate--2,6-diaminopimelate ligase (EC 6.3.2.13). Genes: murE (HP397_02250, A0A7Z0T876)
  UDP-N-acetyl-alpha-D-muramoyl-L-alanyl-D-glutamate + meso-2,6-diaminopimelate + ATP = UDP-N-acetyl-alpha-D-muramoyl-L-alanyl-gamma-D-glutamyl-meso-2,6-diaminopimelate + ADP + phosphate + H(+) [RHEA:23676]
Member: phospho-N-acetylmuramoyl-pentapeptide-transferase (EC 2.7.8.13). Genes: mraY (HP397_01515, A0A7Z0PE14)
  UDP-N-acetyl-alpha-D-muramoyl-L-alanyl-gamma-D-glutamyl-meso-2,6-diaminopimeloyl-D-alanyl-D-alanine + di-trans,octa-cis-undecaprenyl phosphate = di-trans,octa-cis-undecaprenyl diphospho-N-acetyl-alpha-D-muramoyl-L-alanyl-D-glutamyl-meso-2,6-diaminopimeloyl-D-alanyl-D-alanine + UMP [RHEA:28386]
Member: undecaprenyldiphospho-muramoylpentapeptide beta-N-acetylglucosaminyltransferase (EC 2.4.1.227). Genes: murG (HP397_01530, A0A7Z0PEE5)
  di-trans,octa-cis-undecaprenyl diphospho-N-acetyl-alpha-D-muramoyl-L-alanyl-D-glutamyl-meso-2,6-diaminopimeloyl-D-alanyl-D-alanine + UDP-N-acetyl-alpha-D-glucosamine = di-trans,octa-cis-undecaprenyl diphospho-[N-acetyl-alpha-D-glucosaminyl-(1->4)]-N-acetyl-alpha-D-muramoyl-L-alanyl-D-glutamyl-meso-2,6-diaminopimeloyl-D-alanyl-D-alanine + UDP + H(+) [RHEA:31227]
Other members. Genes: HP397_00160 (A0A7Z0PDY1), murJ (HP397_00830, A0A7Z0PFY0)
